Synthesis of IP3 and IP4 in the cytosol

Organism: Rattus norvegicus
Source: Reactome R-RNO-1855204; GO: inositol phosphate metabolic process (GO:0043647)

Inferred computationally, by protein orthology, from the curated human pathway; names of forms and residue numbers follow that pathway's proteins.

PMID: 20414202, 11331907

Parent pathway: Inositol phosphate metabolism

Steps in order:

1. PI(4,5)P2 is hydrolysed to I(1,4,5)P3 and DAG by tethered PLC[1] at the plasma membrane
PIP2 [plasma membrane] + H2O [cytosol] → IP3 [cytosol] + H+ [cytosol] + DAG [plasma membrane]
Enzyme or catalyst: PLCdegh [plasma membrane], phosphatidylinositol-4,5-bisphosphate phospholipase C activity (EC 3.1.4.11)
Where:
  PIP2 = 1-phosphatidyl-1D-myo-inositol 4,5-bisphosphate(5-)
  IP3 = 1D-myo-inositol 1,4,5-trisphosphate(6-)
  DAG = 1,2-diacyl-sn-glycerol
  PLCdegh = any of PLCD1:Ca2+, PLCE1:Ca2+, PLCD3:Ca2+, PLCG1:Ca2+, PLCG2:Ca2+, PLCH1:Ca2+, PLCH2:Ca2+
  PLCD1:Ca2+ = complex of PLCD1, 3 Ca2+
  PLCE1:Ca2+ = complex of Ca2+, PLCE1
  PLCD3:Ca2+ = complex of PLCD3, 3 Ca2+
  PLCG1:Ca2+ = complex of PLCG1, Ca2+
  PLCG2:Ca2+ = complex of Plcg2, Ca2+
  PLCH1:Ca2+ = complex of Ca2+, PLCH1
  PLCH2:Ca2+ = complex of A0A8I5ZPH5, Ca2+
PMID: 7890667, 11022047, 9360711, 15702972, 11022048, 2550068, 16107206, 2841328, 19179337
Follows, from another pathway: PTEN dephosphorylates PIP3 (in Downstream TCR signaling); PI4P is phosphorylated to PI(4,5)P2 by PIP5K1A-C at the plasma membrane (in PI5P, PP2A and IER3 Regulate PI3K/AKT Signaling); PI5P is phosphorylated to PI(4,5)P2 by PIP4K2 dimers at the plasma membrane (in PI5P, PP2A and IER3 Regulate PI3K/AKT Signaling)
Followed by: step 4
Leads on, in another pathway, to: I(1,4,5)P3 transports from the cytosol to the nucleus (in IP3 and IP4 transport between cytosol and nucleus); I(1,4,5)P3 is dephosphorylated to I(1,4)P2 by INPP5A/B at the plasma membrane (in Synthesis of IP2, IP, and Ins in the cytosol); DAG stimulates protein kinase C-delta (in Role of phospholipids in phagocytosis); I(1,4,5)P3 is dephosphorylated to I(1,4)P2 by INPP5(4) in the cytosol (in Synthesis of IP2, IP, and Ins in the cytosol)

2. PI(4,5)P2 is hydrolysed to I(1,4,5)P3 and DAG by cytosolic PLC[2] at the plasma membrane
PIP2 [plasma membrane] + H2O [cytosol] → IP3 [cytosol] + H+ [cytosol] + DAG [plasma membrane]
Enzyme or catalyst: PLCbz [cytosol], phosphatidylinositol-4,5-bisphosphate phospholipase C activity (EC 3.1.4.11)
Where:
  PLCbz = any of PLCB1:Ca2+, PLCB2:Ca2+, PLCB3:Ca2+, PLCB4:Ca2+, PLCZ1:Ca2+
  PLCB1:Ca2+ = complex of Ca2+, PLCB1
  PLCB2:Ca2+ = complex of PLCB2, Ca2+
  PLCB3:Ca2+ = complex of Ca2+, PLCB3
  PLCB4:Ca2+ = complex of Ca2+, PLCB4
  PLCZ1:Ca2+ = complex of Ca2+, PLCZ1
PMID: 8407970, 8454637, 1644792, 15790568, 1333955, 11118617, 8530101, 15579586
Follows, from another pathway: PTEN dephosphorylates PIP3 (in Downstream TCR signaling); PI4P is phosphorylated to PI(4,5)P2 by PIP5K1A-C at the plasma membrane (in PI5P, PP2A and IER3 Regulate PI3K/AKT Signaling); PI5P is phosphorylated to PI(4,5)P2 by PIP4K2 dimers at the plasma membrane (in PI5P, PP2A and IER3 Regulate PI3K/AKT Signaling)
Followed by: step 4
Leads on, in another pathway, to: I(1,4,5)P3 transports from the cytosol to the nucleus (in IP3 and IP4 transport between cytosol and nucleus); I(1,4,5)P3 is dephosphorylated to I(1,4)P2 by INPP5A/B at the plasma membrane (in Synthesis of IP2, IP, and Ins in the cytosol); DAG stimulates protein kinase C-delta (in Role of phospholipids in phagocytosis); I(1,4,5)P3 is dephosphorylated to I(1,4)P2 by INPP5(4) in the cytosol (in Synthesis of IP2, IP, and Ins in the cytosol)

3. PL(C)D4:3xCa2+ hydrolse PI(4,5)P2 to I(1,4,5)P3 and DAG at the ER membrane
PIP2 [endoplasmic reticulum membrane] + H2O [cytosol] → IP3 [cytosol] + H+ [cytosol] + DAG [endoplasmic reticulum membrane]
Enzyme or catalyst: PL(C)D4:3xCa2+ [endoplasmic reticulum membrane], phosphatidylinositol-4,5-bisphosphate phospholipase C activity (EC 3.1.4.11)
Where:
  PL(C)D4:3xCa2+ = any of PLCD4:3xCa2+, PLD4:Ca2+
  PLCD4:3xCa2+ = complex of 3 Ca2+, PLCD4
  PLD4:Ca2+ = complex of PLD4(1-506), 3 Ca2+
PMID: 15140260, 15037625
Followed by: step 4
Leads on, in another pathway, to: I(1,4,5)P3 transports from the cytosol to the nucleus (in IP3 and IP4 transport between cytosol and nucleus); I(1,4,5)P3 is dephosphorylated to I(1,4)P2 by INPP5A/B at the plasma membrane (in Synthesis of IP2, IP, and Ins in the cytosol); I(1,4,5)P3 is dephosphorylated to I(1,4)P2 by INPP5(4) in the cytosol (in Synthesis of IP2, IP, and Ins in the cytosol)

4. I(1,4,5)P3 is phosphorylated to I(1,3,4,5)P4 by ITPKA/B/C in the cytosol
IP3 + ATP → I(1,3,4,5)P4 + H+ + ADP
Compartment: cytosol
Enzyme or catalyst: active ITPKA/B/C, inositol-1,4,5-trisphosphate 3-kinase activity (active unit: ITPKA/B/C) (EC 2.7.1.127)
Where:
  I(1,3,4,5)P4 = 1D-myo-inositol 1,3,4,5-tetrakisphosphate(8-)
  active ITPKA/B/C = any of ITPKA:Ca2+:CALM1, ITPKB:Ca2+:CALM1, ITPKC:Ca2+:CALM1
  ITPKA:Ca2+:CALM1 = complex of 4 Ca2+, ITPKA, CALM1 (Calm3)
  ITPKB:Ca2+:CALM1 = complex of 4 Ca2+, ITPKB, CALM1 (Calm3)
  ITPKC:Ca2+:CALM1 = complex of 4 Ca2+, ITPKC, CALM1 (Calm3)
PMID: 12747803
Followed by: step 12, step 5, step 6
Leads on, in another pathway, to: I(1,3,4,5)P4 transports from the cytosol to the nucleus (in IP3 and IP4 transport between cytosol and nucleus)

5. I(1,3,4,5)P4 is dephosphorylated to I(1,3,4)P3 by INPP5B at the plasma membrane
I(1,3,4,5)P4 + H2O → I(1,3,4)P3 + Pi
Compartment: cytosol
Enzyme or catalyst: Inositol polyphosphate 5-phosphatase [plasma membrane], inositol-1,3,4,5-tetrakisphosphate 5-phosphatase activity (EC 3.1.3.56)
Where:
  I(1,3,4)P3 = 1D-myo-inositol 1,3,4-trisphosphate(6-)
  Inositol polyphosphate 5-phosphatase = any of INPP5B(1-990), OCRL
PMID: 7721860, 15474001, 1718960
Followed by: step 7, step 11
Leads on, in another pathway, to: I(1,3,4)P3 is dephosphorylated to I(3,4)P2 by INPP1 in the cytosol (in Synthesis of IP2, IP, and Ins in the cytosol); I(1,3,4)P3 is dephosphorylated to I(1,3)P2 by INPP4A/B in the cytosol (in Synthesis of IP2, IP, and Ins in the cytosol)

6. I(1,3,4,5)P4 is dephosphorylated to I(1,3,4)P3 by INPP5[3]/ITPK1 in the cytosol
I(1,3,4,5)P4 + H2O → I(1,3,4)P3 + Pi
Compartment: cytosol
Enzyme or catalyst: INPP5(3)/ITPK1, inositol-1,3,4,5-tetrakisphosphate 5-phosphatase activity (EC 3.1.3.56)
Where:
  INPP5(3)/ITPK1 = any of OCRL, INPP5D, INPPL1, INPP5J, SYNJ1, ITPK1:Mg2+
  ITPK1:Mg2+ = complex of ITPK1, 2 Mg2+
PMID: 10593988, 9430698, 11909533, 15474001, 7761412, 12223481, 8769125, 15316017, 8723348
Followed by: step 7, step 11
Leads on, in another pathway, to: I(1,3,4)P3 is dephosphorylated to I(3,4)P2 by INPP1 in the cytosol (in Synthesis of IP2, IP, and Ins in the cytosol); I(1,3,4)P3 is dephosphorylated to I(1,3)P2 by INPP4A/B in the cytosol (in Synthesis of IP2, IP, and Ins in the cytosol)

7. I(1,3,4)P3 is phosphorylated to I(1,3,4,6)P4 by ITPK1 in the cytosol
I(1,3,4)P3 + ATP → H+ + I(1,3,4,6)P4 + ADP
Compartment: cytosol
Enzyme or catalyst: ITPK1:Mg2+, inositol-1,3,4-trisphosphate 6-kinase activity (EC 2.7.1.159)
Where:
  I(1,3,4,6)P4 = myo-inositol 1,3,4,6-tetrakisphosphate(8-)
PMID: 8662638, 11042108
Followed by: step 10, step 8
Leads on, in another pathway, to: I(1,3,4,6)P4 transports from the cytosol to the nucleus (in IP3 and IP4 transport between cytosol and nucleus)

8. I(1,3,4,6)P4 is dephosphorylated to I(3,4,6)P3 by ITPK1 in the cytosol
I(1,3,4,6)P4 + H2O → I(3,4,6)P3 + Pi
Compartment: cytosol
Enzyme or catalyst: ITPK1:Mg2+, inositol-1,3,4,6-tetrakisphosphate 1-phosphatase activity (EC 3.1.3)
Where:
  I(3,4,6)P3 = 1D-myo-inositol 3,4,6-trisphosphate(6-)
PMID: 11909533
Followed by: step 9

9. I(3,4,6)P3 is phosphorylated to I(1,3,4,6)P4 by ITPK1 in the cytosol
ATP + I(3,4,6)P3 → H+ + I(1,3,4,6)P4 + ADP
Compartment: cytosol
Enzyme or catalyst: ITPK1:Mg2+, inositol-3,4,6-trisphosphate 1-kinase activity (EC 2.7.1)
PMID: 11909533
Followed by: step 10, step 8
Leads on, in another pathway, to: I(1,3,4,6)P4 transports from the cytosol to the nucleus (in IP3 and IP4 transport between cytosol and nucleus)

10. I(1,3,4,6)P4 is dephosphorylated to I(1,3,4)P3 by ITPK1 in the cytosol
I(1,3,4,6)P4 + H2O → I(1,3,4)P3 + Pi
Compartment: cytosol
Enzyme or catalyst: ITPK1:Mg2+, inositol-1,3,4,6-tetrakisphosphate 6-phosphatase activity (EC 3.1.3)
PMID: 11909533
Followed by: step 7, step 11
Leads on, in another pathway, to: I(1,3,4)P3 is dephosphorylated to I(3,4)P2 by INPP1 in the cytosol (in Synthesis of IP2, IP, and Ins in the cytosol); I(1,3,4)P3 is dephosphorylated to I(1,3)P2 by INPP4A/B in the cytosol (in Synthesis of IP2, IP, and Ins in the cytosol)

11. I(1,3,4)P3 is phosphorylated to I(1,3,4,5)P4 by ITPK1 in the cytosol
I(1,3,4)P3 + ATP → I(1,3,4,5)P4 + H+ + ADP
Compartment: cytosol
Enzyme or catalyst: ITPK1:Mg2+, inositol-1,3,4-trisphosphate 5-kinase activity (EC 2.7.1.159)
PMID: 8662638
Followed by: step 12, step 5, step 6
Leads on, in another pathway, to: I(1,3,4,5)P4 transports from the cytosol to the nucleus (in IP3 and IP4 transport between cytosol and nucleus)

12. I(1,3,4,5)P4 is dephosphorylated to I(1,4,5)P3 by PTEN in the cytosol
I(1,3,4,5)P4 + H2O → IP3 + Pi
Compartment: cytosol
Enzyme or catalyst: PTEN:Mg2+, inositol-1,3,4,5-tetrakisphosphate 3-phosphatase activity
Where:
  PTEN:Mg2+ = complex of PTEN, Mg2+
PMID: 9593664, 10866302
Followed by: step 4
Leads on, in another pathway, to: I(1,4,5)P3 transports from the cytosol to the nucleus (in IP3 and IP4 transport between cytosol and nucleus); I(1,4,5)P3 is dephosphorylated to I(1,4)P2 by INPP5A/B at the plasma membrane (in Synthesis of IP2, IP, and Ins in the cytosol); I(1,4,5)P3 is dephosphorylated to I(1,4)P2 by INPP5(4) in the cytosol (in Synthesis of IP2, IP, and Ins in the cytosol)

Participating genes (26): A0A8I5ZPH5, Calm3, Inpp5b, Inpp5d, Inpp5j, Inppl1, Itpk1, Itpka, Itpkb, Itpkc, Ocrl, Plcb1, Plcb2, Plcb3, Plcb4, Plcd1, Plcd3, Plcd4, Plce1, Plcg1, Plcg2, Plch1, Plcz1, Pld4, Pten, Synj1